Organism: Geosporobacter subterraneus DSM 17957. Proteins placed by automatic annotation (unreviewed entries).

Sub-pathway: nicotinate D-ribonucleotide from nicotinate
Step 1 of 1: nicotinate phosphoribosyltransferase (EC 6.3.4.21); nicotinate-nucleotide diphosphorylase (carboxylating) (EC 2.4.2.19). Genes: SAMN02745975_01552 (A0A1M6HHH2)
  5-phospho-alpha-D-ribose 1-diphosphate + nicotinate + ATP + H2O = nicotinate beta-D-ribonucleotide + ADP + phosphate + diphosphate [RHEA:36163]
  nicotinate beta-D-ribonucleotide + CO2 + diphosphate = quinolinate + 5-phospho-alpha-D-ribose 1-diphosphate + 2 H(+) [RHEA:12733]

Sub-pathway: deamido-NAD(+) from nicotinate D-ribonucleotide
Step 1 of 1: nicotinate-nucleotide adenylyltransferase (EC 2.7.7.18). Genes: nadD (SAMN02745975_00006, A0A1M6BP34)
  nicotinate beta-D-ribonucleotide + ATP + H(+) = deamido-NAD(+) + diphosphate [RHEA:22860]

Sub-pathway: NAD(+) from deamido-NAD(+) (ammonia route)
Step 1 of 1: NAD(+) synthase (EC 6.3.1.5). Genes: nadE (SAMN02745975_01735, A0A1M6I6I9)
  deamido-NAD(+) + NH4(+) + ATP = AMP + diphosphate + NAD(+) + H(+) [RHEA:21188]

Sub-pathway: quinolinate from iminoaspartate
Step 1 of 1: quinolinate synthase (EC 2.5.1.72). Genes: SAMN02745975_02038 (A0A1M6J4S9)
  iminosuccinate + dihydroxyacetone phosphate = quinolinate + phosphate + 2 H2O + H(+) [RHEA:25888]

Pathway: NAD(+) biosynthesis (cofactor biosynthesis) in Geosporobacter subterraneus DSM 17957.
